GMP biosynthesis via salvage pathway in Providencia rustigianii DSM 4541

Class: Purine metabolism. Proteins placed by automatic annotation (unreviewed entries).

Sub-pathway: GMP from guanine
Step 1 of 1: hypoxanthine phosphoribosyltransferase (EC 2.4.2.8); xanthine phosphoribosyltransferase (EC 2.4.2.22). Genes: gpt (PROVRUST_07618, D1P5V5)
  GMP + diphosphate = guanine + 5-phospho-alpha-D-ribose 1-diphosphate [RHEA:25424]
  IMP + diphosphate = hypoxanthine + 5-phospho-alpha-D-ribose 1-diphosphate [RHEA:17973]
  XMP + diphosphate = xanthine + 5-phospho-alpha-D-ribose 1-diphosphate [RHEA:10800]

Not placed at a step:
Member: inosine kinase (EC 2.7.1.73). Genes: gsk (PROVRUST_07107, D1P4F5)
  inosine + ATP = IMP + ADP + H(+) [RHEA:21140]
  guanosine + ATP = GMP + ADP + H(+) [RHEA:27710]
